Organism: Medicago truncatula
Source: MapMan bin assignment (PLAZA 5.0)

TRAPP-I complex (10):
Medtr3g097015, Medtr8g027700, Medtr7g114210, Medtr4g048530, Medtr3g070070, Medtr5g075330, Medtr8g095450, Medtr1g102650, Medtr8g103680, Medtr4g081170

MapMan bin: Vesicle trafficking > ER export trafficking > vesicle tethering
Identifier: 22.1.3
Parent bin: Vesicle trafficking > ER export trafficking
Child terms with annotated genes: Vesicle trafficking > ER export trafficking > vesicle tethering > TRAPP-I tethering complex (10)
